Glycine, serine and threonine metabolism - Bacteroides nordii
KEGG pathway bno00260
Organism: Bacteroides nordii (Prokaryotes > Bacteria > Bacteroidota > Bacteroides)
The steps and any description are KEGG's general ones. This genome's genes are matched to them by orthology.
Class: Metabolism > Amino acid metabolism

[Serine biosynthesis, glycerate-3P => serine (module M00020, complete in this genome)]
Step 1: 3-Phospho-D-glycerate <=> 3-Phosphonooxypyruvate. 3-Phospho-D-glycerate + NAD+ <=> 3-Phosphonooxypyruvate + NADH + H+ (R01513, EC 1.1.1.95). Catalysed by D-3-phosphoglycerate dehydrogenase / 2-oxoglutarate reductase: K8P02_08575.
Step 2: 3-Phosphonooxypyruvate <=> O-Phospho-L-serine. O-Phospho-L-serine + 2-Oxoglutarate <=> 3-Phosphonooxypyruvate + L-Glutamate (R04173, EC 2.6.1.52). Catalysed by phosphoserine aminotransferase: serC (K8P02_08580).
Step 3: O-Phospho-L-serine => L-Serine. O-Phospho-L-serine + H2O <=> L-Serine + Orthophosphate (R00582, EC 3.1.3.3). Catalysed by phosphoserine phosphatase: serB (K8P02_07605).

[Glycine cleavage system (module M00621, complete in this genome)]
Step 1: Glycine + Lipoylprotein <=> [Protein]-S8-aminomethyldihydrolipoyllysine + CO2 (R03425, EC 1.4.4.2). Catalysed by glycine cleavage system P protein (glycine dehydrogenase): gcvP (K8P02_08540).
Step 2: [Protein]-S8-aminomethyldihydrolipoyllysine + Tetrahydrofolate <=> Dihydrolipoylprotein + 5,10-Methylenetetrahydrofolate + Ammonia (R04125, EC 2.1.2.10). Catalysed by glycine cleavage system T protein (aminomethyltransferase): gcvT (K8P02_03205).
Step 3: Dihydrolipoylprotein => Lipoylprotein. Dihydrolipoylprotein + NAD+ <=> Lipoylprotein + NADH + H+ (R03815, EC 1.8.1.4). Catalysed by dihydrolipoyl dehydrogenase: lpdA (K8P02_04670), lpdA (K8P02_18235).
Step 4: From the substrate of step 2: Glycine + Tetrahydrofolate => Ammonia + 5,10-Methylenetetrahydrofolate. Glycine + Tetrahydrofolate + NAD+ <=> 5,10-Methylenetetrahydrofolate + Ammonia + CO2 + NADH + H+ (R01221, EC 1.4.1.27). Catalysed by glycine cleavage system P protein (glycine dehydrogenase): gcvP; dihydrolipoyl dehydrogenase: lpdA; glycine cleavage system T protein (aminomethyltransferase): gcvT; glycine cleavage system H protein: gcvH (K8P02_16795).

[Threonine biosynthesis, aspartate => homoserine => threonine (module M00018, partly present)]
Step 1: L-Aspartate => 4-Phospho-L-aspartate. ATP + L-Aspartate <=> ADP + 4-Phospho-L-aspartate (R00480, EC 2.7.2.4). Catalysed by aspartate kinase: K8P02_10480; bifunctional aspartokinase / homoserine dehydrogenase 1: thrA (K8P02_21560).
Step 2: 4-Phospho-L-aspartate => L-Aspartate 4-semialdehyde. L-Aspartate 4-semialdehyde + Orthophosphate + NADP+ <=> 4-Phospho-L-aspartate + NADPH + H+ (R02291, EC 1.2.1.11). Catalysed by aspartate-semialdehyde dehydrogenase: K8P02_20440.
Step 3: L-Aspartate 4-semialdehyde <=> L-Homoserine. L-Homoserine + NAD+ <=> L-Aspartate 4-semialdehyde + NADH + H+ (R01773, EC 1.1.1.3). Catalysed by bifunctional aspartokinase / homoserine dehydrogenase 1: thrA. Alternatively: L-Homoserine + NADP+ <=> L-Aspartate 4-semialdehyde + NADPH + H+ (R01775, EC 1.1.1.3). Catalysed by bifunctional aspartokinase / homoserine dehydrogenase 1: thrA.
Step 4: L-Homoserine => O-Phospho-L-homoserine. Reaction R01771. No gene is listed for this step.
Step 5: O-Phospho-L-homoserine => L-Threonine. O-Phospho-L-homoserine + H2O <=> L-Threonine + Orthophosphate (R01466, EC 4.2.3.1). Catalysed by threonine synthase: thrC (K8P02_21570).

[Further reactions]
* Glycine <=> L-Serine. 5,10-Methylenetetrahydrofolate + Glycine + H2O <=> Tetrahydrofolate + L-Serine (R00945, EC 2.1.2.1). Catalysed by glycine hydroxymethyltransferase: K8P02_08210.
* L-Serine => Pyruvate. L-Serine <=> Pyruvate + Ammonia (R00220, EC 4.3.1.17). Catalysed by L-serine dehydratase: K8P02_03605.
* L-Threonine <=> Glycine. L-Threonine <=> Glycine + Acetaldehyde (R00751, EC 4.1.2.48). Catalysed by threonine aldolase: K8P02_12760.
* Glycine <=> L-2-Amino-3-oxobutanoic acid. Acetyl-CoA + Glycine <=> CoA + L-2-Amino-3-oxobutanoic acid (R00371, EC 2.3.1.29). Catalysed by glycine C-acetyltransferase: kbl (K8P02_10450).
* Glycine <=> L-Allothreonine. L-Allothreonine <=> Glycine + Acetaldehyde (R06171, EC 4.1.2.48). Catalysed by threonine aldolase: K8P02_12760.
* L-Allothreonine => L-2-Amino-3-oxobutanoic acid. L-Allothreonine + NADP+ <=> L-2-Amino-3-oxobutanoic acid + NADPH + H+ (R10851, EC 1.1.1.381). Catalysed by 3-hydroxy acid dehydrogenase / malonic semialdehyde reductase: K8P02_04815.
* L-Serine => Phosphatidylserine. CDP-diacylglycerol + L-Serine <=> CMP + Phosphatidylserine (R01800, EC 2.7.8.8). Catalysed by CDP-diacylglycerol---serine O-phosphatidyltransferase: pssA (K8P02_00195).
* L-Serine => L-Tryptophan. L-Serine + Indoleglycerol phosphate <=> L-Tryptophan + D-Glyceraldehyde 3-phosphate + H2O (R02722, EC 4.2.1.20). Catalysed by tryptophan synthase alpha chain: trpA (K8P02_05410); tryptophan synthase beta chain: trpB (K8P02_05440); tryptophan synthase beta chain: K8P02_03555.
* D-Glycerate <=> Hydroxypyruvate. D-Glycerate + NAD+ <=> Hydroxypyruvate + NADH + H+ (R01388, EC 1.1.1.29). Catalysed by glycerate dehydrogenase: K8P02_09080.
* D-Glycerate => 2-Phospho-D-glycerate. D-Glycerate + ATP <=> 2-Phospho-D-glycerate + ADP (R08572, EC 2.7.1.165). Catalysed by glycerate 2-kinase: K8P02_17975.
* 2-Phospho-D-glycerate <=> 3-Phospho-D-glycerate (R01518, EC 5.4.2.11, 5.4.2.12). Catalysed by 2,3-bisphosphoglycerate-dependent phosphoglycerate mutase: gpmA (K8P02_11910); 2,3-bisphosphoglycerate-independent phosphoglycerate mutase: gpmI (K8P02_19655); 2,3-bisphosphoglycerate-independent phosphoglycerate mutase: K8P02_21565.

[Modules complete in this genome]
* Serine biosynthesis, glycerate-3P => serine (M00020)
* Glycine cleavage system (M00621)
